Pathway: Glycosaminoglycan degradation - Talaromyces rugulosus
KEGG pathway trg00531
Organism: Talaromyces rugulosus (Eukaryotes > Fungi > Ascomycetes > Eurotiomycetes)
Derived from the reference map by orthology, which does not show that the pathway is active here.
Class: Metabolism > Glycan biosynthesis and metabolism

Reactions:
- (GlcA)2 (GlcN)1 (GlcNAc)1 (S)3 => (GlcA)2 (GlcN)1 (GlcNAc)1 (S)2. G13036 + H2O <=> G13037 + Sulfate (R07814, EC 3.10.1.1). Catalysed by N-sulfoglucosamine sulfohydrolase: TRUGW13939_08462, TRUGW13939_10963.
- (GlcA)2 (GlcNAc)2 (S)2 => (GlcA)2 (GlcNAc)1 (S)2. G13038 + H2O <=> G13039 + N-Acetyl-D-glucosamine (R07816, EC 3.2.1.50). Catalysed by alpha-N-acetylglucosaminidase: TRUGW13939_10088, TRUGW13939_04907.
- (Gal)1 (GlcNAc)2 (S)1 => (Gal)1 (GlcNAc)1 (S)1. G13074 + H2O <=> G01391 + N-Acetyl-D-glucosamine (R07809, EC 3.2.1.52). Catalysed by hexosaminidase: TRUGW13939_07938, TRUGW13939_00973, TRUGW13939_01786, TRUGW13939_02237.
- (Gal)1 (GlcNAc)2 (S)2 => (Gal)1 (GlcNAc)1 (S)1. G13073 + H2O <=> G01391 + N-Acetyl-D-glucosamine 6-sulfate (R07810, EC 3.2.1.52). Catalysed by hexosaminidase: TRUGW13939_07938, TRUGW13939_00973, TRUGW13939_01786, TRUGW13939_02237.
- (GlcA)1 (GlcNAc)2 <=> (GlcA)1 (GlcNAc)1. G00711 + H2O <=> G10008 + N-Acetyl-D-glucosamine (R10831, EC 3.2.1.52). Catalysed by beta-N-acetylhexosaminidase: TRUGW13939_01928, TRUGW13939_04026, TRUGW13939_04924.
